Organism: Ceraceosorus guamensis. Proteins placed by automatic annotation (unreviewed entries).

Other members. Genes: IE81DRAFT_344805 (A0A316WC94)

Pathway: IMP biosynthesis via salvage pathway (purine metabolism) in Ceraceosorus guamensis.
